MapMan bin: Cell wall organisation > pectin > rhamnogalacturonan I > modification and degradation > rhamnogalacturonan-I galactose oxidase (RUBY)
Species: Petunia axillaris
Database: MapMan bin assignment (PLAZA 5.0)
Identifier: 21.3.2.2.1
Parent bin: Cell wall organisation > pectin > rhamnogalacturonan I > modification and degradation

Genes assigned to this bin (6):
Peaxi162Scf00064g00062, Peaxi162Scf00097g00072, Peaxi162Scf00097g00073, Peaxi162Scf00287g00151, Peaxi162Scf00287g00153, Peaxi162Scf00287g01514
